Jcr4S02245.80 targets
Jatropha curcas, PlantRegMap

Method: promoter scan with the factor's binding motif, no further support

Genes with the motif in their promoter (225):
Jcr4S00447.20, Jcr4S08518.20, Jcr4S04290.30, Jcr4S10120.20, Jcr4U35708.10, Jcr4S04913.40, Jcr4S01289.20, Jcr4S00572.130, Jcr4S20831.20, Jcr4S05049.30, Jcr4U32913.10, Jcr4S02539.60, Jcr4S28601.10, Jcr4S14203.10, Jcr4S12497.10, Jcr4S01155.30, Jcr4S11006.10, Jcr4S00574.50, Jcr4U32241.10, Jcr4S14447.10, Jcr4S27324.30, Jcr4S00260.90, Jcr4S09111.20, Jcr4S09520.20, Jcr4S00606.40,
Jcr4S01405.70, Jcr4S02624.10, Jcr4S02922.40, Jcr4S03817.40, Jcr4S13834.10, Jcr4S10942.30, Jcr4S00039.50, Jcr4S04203.10, Jcr4S24481.10, Jcr4S02300.70, Jcr4S02894.20, Jcr4S08324.30, Jcr4S11202.10, Jcr4S00809.10, Jcr4U35115.10, Jcr4S04211.30, Jcr4S00241.40, Jcr4S06037.10, Jcr4S00466.70, Jcr4S05049.40, Jcr4S15875.20, Jcr4S00175.30, Jcr4S04675.10, Jcr4S00622.70, Jcr4S16621.10,
Jcr4S28430.10, Jcr4S00366.10, Jcr4S26082.20, Jcr4S09371.30, Jcr4U35259.10, Jcr4U31036.20, Jcr4S09774.20, Jcr4S00738.30, Jcr4S01880.40, Jcr4S00098.80, Jcr4S01996.10, Jcr4S11325.20, Jcr4S27966.10, Jcr4S16621.20, Jcr4S03741.10, Jcr4S13403.40, Jcr4U37064.10, Jcr4S06173.20, Jcr4S08544.10, Jcr4S00090.90, Jcr4S06084.40, Jcr4S15777.10, Jcr4S15453.10, Jcr4S18201.10, Jcr4S06545.30,
Jcr4S07957.10, Jcr4S00608.90, Jcr4S14684.10, Jcr4U28848.10, Jcr4S11325.30, Jcr4S02028.20, Jcr4S02826.10, Jcr4S09824.20, Jcr4S09664.10, Jcr4S02884.30, Jcr4S10982.40, Jcr4S13052.10, Jcr4S25602.10, Jcr4S02205.50, Jcr4S00103.130, Jcr4S04845.10, Jcr4S01519.20, Jcr4S08897.10, Jcr4S20572.20, Jcr4S05444.20, Jcr4S28625.10, Jcr4S20275.10, Jcr4S00782.40, Jcr4S15867.30, Jcr4S08201.20,
Jcr4S11017.10, Jcr4S01758.60, Jcr4S04373.10, Jcr4S25984.30, Jcr4S00729.70, Jcr4S01269.70, Jcr4S09368.50, Jcr4S00027.20, Jcr4S02201.40, Jcr4S01997.20, Jcr4S16495.20, Jcr4S09168.40, Jcr4U31110.10, Jcr4S01278.10, Jcr4S16277.10, Jcr4S00005.260, Jcr4S12569.10, Jcr4S04160.20, Jcr4S02271.60, Jcr4S05691.50, Jcr4S02340.20, Jcr4S16247.30, Jcr4S17651.10, Jcr4S00063.50, Jcr4S03082.20,
Jcr4S03193.60, Jcr4S00688.10, Jcr4S01270.90, Jcr4S13722.10, Jcr4S08221.20, Jcr4S20241.10, Jcr4S13402.10, Jcr4S00560.40, Jcr4S00177.120, Jcr4S10157.10, Jcr4S21542.20, Jcr4S16607.10, Jcr4S11149.20, Jcr4S12541.20, Jcr4S13869.20, Jcr4S06088.20, Jcr4S22602.10, Jcr4S01645.40, Jcr4U30032.10, Jcr4S09824.10, Jcr4U33583.10, Jcr4S25193.10, Jcr4S00090.80, Jcr4S07849.30, Jcr4S00159.60,
Jcr4S13119.10, Jcr4S08186.20, Jcr4S06785.10, Jcr4S00386.40, Jcr4S01004.50, Jcr4S03015.20, Jcr4S00135.50, Jcr4S02834.10, Jcr4S01907.10, Jcr4S26021.10, Jcr4S00472.70, Jcr4S02020.30, Jcr4S27898.20, Jcr4S01772.60, Jcr4S10394.20, Jcr4S11702.20, Jcr4S04007.30, Jcr4S07112.10, Jcr4S27881.10, Jcr4S03781.10, Jcr4S03723.20, Jcr4S01304.30, Jcr4S00102.10, Jcr4S09267.20, Jcr4S04900.20,
Jcr4S19577.20, Jcr4S02739.80, Jcr4S01333.40, Jcr4S03222.10, Jcr4S27646.10, Jcr4S02847.40, Jcr4S04780.20, Jcr4U29349.10, Jcr4S05622.20, Jcr4S02205.40, Jcr4S02539.50, Jcr4S03943.10, Jcr4S27938.10, Jcr4S15052.10, Jcr4S00910.90, Jcr4S00476.80, Jcr4S00310.40, Jcr4S12498.10, Jcr4S00229.30, Jcr4S27141.30, Jcr4S00259.70, Jcr4S23486.10, Jcr4S15639.10, Jcr4S07317.30, Jcr4U36088.10,
Jcr4S00600.120, Jcr4S26106.20, Jcr4S06214.10, Jcr4S03602.10, Jcr4S07257.10, Jcr4S00845.100, Jcr4U31358.10, Jcr4S09832.10, Jcr4S00729.60, Jcr4S27167.20, Jcr4S03940.20, Jcr4S10148.10, Jcr4U37273.10, Jcr4S01977.50, Jcr4S03678.10, Jcr4S00260.80, Jcr4S06739.10, Jcr4S02002.20, Jcr4S13934.10, Jcr4S02719.20, Jcr4S03534.30, Jcr4S03940.10, Jcr4S05255.10, Jcr4S28073.10, Jcr4S01786.50
